Protein biosynthesis > organelle machinery > mitochondrial ribosome > large ribosomal subunit proteome > component mtRPL13
Oryza brachyantha, MapMan bin assignment (PLAZA 5.0)

Identifier: 17.7.1.1.12
Parent bin: Protein biosynthesis > organelle machinery > mitochondrial ribosome > large ribosomal subunit proteome

Genes assigned to this bin (2):
- LOC102709225 (50S ribosomal protein L13)
- OB08G13990
